Path2Models BMID000000141403: Insect hormone biosynthesis
Organism: Burkholderia ambifaria (strain MC40-6)
1 reaction.
The model assigns no subsystems; reactions are grouped by the KEGG pathway of their KEGG reaction, so a group may be only a fragment of its pathway. Arrows are two-way because the pipeline did not curate directions.

- H(+) + (2E,6E)-farnesal + NADPH <=> (2E,6E)-farnesol + NADP(+) in the intracellular. 2-trans,6-trans-farnesol:NADP+ 1-oxidoreductase (EC 1.1.1.216), no gene assigned.